MapMan bin: Photosynthesis > photophosphorylation > photosystem II > photosynthetic acclimation > regulatory acetylation
Species: Vanilla planifolia
Database: MapMan bin assignment (PLAZA 5.0)
Identifier: 1.1.1.5.2
Parent bin: Photosynthesis > photophosphorylation > photosystem II > photosynthetic acclimation
Child terms with annotated genes: Photosynthesis > photophosphorylation > photosystem II > photosynthetic acclimation > regulatory acetylation > lysine acetyltransferase (NSI) (1)

Photosynthesis > photophosphorylation > photosystem II > photosynthetic acclimation > regulatory acetylation > lysine acetyltransferase (NSI) (1):
- HPP92_019757
